UMP biosynthesis via salvage pathway in Fusarium ambrosium

Class: Pyrimidine metabolism. Proteins placed by automatic annotation (unreviewed entries).

Sub-pathway: UMP from uridine
Step 1 of 1: uridine/cytidine kinase (EC 2.7.1.48). Genes: CDV31_012555 (A0A428T9B3)
  uridine + ATP = UMP + ADP + H(+) [RHEA:16825]
  cytidine + ATP = CMP + ADP + H(+) [RHEA:24674]
